Galactose metabolism in Chitinimonas arctica

Class: Carbohydrate metabolism. Proteins placed by automatic annotation (unreviewed entries).

Member: UDP-glucose 4-epimerase (EC 5.1.3.2). Genes: galE (FNU76_09650, A0A516SEN6)
  UDP-alpha-D-glucose = UDP-alpha-D-galactose [RHEA:22168]
